A KEGG organism pathway
Organism: Xanthomonas medicagonis (Prokaryotes > Bacteria > other Gammaproteobacteria > Xanthomonas)
Genes are placed on KEGG's reference pathway by orthology. The organism may not use every step.
Only part of this genome's gene assignments is listed here.

Reaction sequence 1 (genes listed for only part of it)
1. L-Aspartate => Iminoaspartate. Reaction R00481 or R07410 or R07407.
2. Iminoaspartate => Quinolinate. Reaction R04292.
3. Quinolinate => Nicotinate D-ribonucleotide. Nicotinate D-ribonucleotide + Diphosphate + CO2 <=> Quinolinate + 5-Phospho-alpha-D-ribose 1-diphosphate (R03348, EC 2.4.2.19). Catalysed by nicotinate-nucleotide pyrophosphorylase (carboxylating): nadC (AB3X07_14530).
4. Nicotinate D-ribonucleotide <=> Deamino-NAD+. ATP + Nicotinate D-ribonucleotide <=> Diphosphate + Deamino-NAD+ (R03005, EC 2.7.7.1, 2.7.7.18). Catalysed by nicotinate-nucleotide adenylyltransferase: nadD (AB3X07_15355); bifunctional NMN adenylyltransferase/nudix hydrolase: AB3X07_04175.
5. Deamino-NAD+ => NAD+. ATP + Deamino-NAD+ + L-Glutamine + H2O <=> AMP + Diphosphate + NAD+ + L-Glutamate (R00257, EC 6.3.5.1). Catalysed by NAD+ synthase (glutamine-hydrolysing): AB3X07_06165.

Further reactions
- Succinate semialdehyde => Succinate. Succinate semialdehyde + NAD+ + H2O <=> Succinate + NADH + H+ (R00713, EC 1.2.1.16). Catalysed by succinate-semialdehyde dehydrogenase / glutarate-semialdehyde dehydrogenase: AB3X07_04105, AB3X07_14640.
- Succinate semialdehyde => Succinate. Succinate semialdehyde + NADP+ + H2O <=> Succinate + NADPH + H+ (R00714, EC 1.2.1.16, 1.2.1.79). Catalysed by succinate-semialdehyde dehydrogenase / glutarate-semialdehyde dehydrogenase: AB3X07_04105, AB3X07_14640.
- Nicotinate D-ribonucleotide <=> Nicotinate. Nicotinate D-ribonucleotide + Diphosphate + ADP + Orthophosphate <=> Nicotinate + 5-Phospho-alpha-D-ribose 1-diphosphate + ATP + H2O + H+ (R01724, EC 6.3.4.21). Catalysed by nicotinate phosphoribosyltransferase: pncB (AB3X07_19015).
- Nicotinate D-ribonucleotide => Nicotinate D-ribonucleoside. Nicotinate D-ribonucleotide + H2O <=> Nicotinate D-ribonucleoside + Orthophosphate (R03346, EC 3.1.3.5). Catalysed by 5'-nucleotidase: AB3X07_09585; 5'/3'-nucleotidase: surE (AB3X07_12660).
- Deamino-NAD+ => Nicotinate D-ribonucleotide. Deamino-NAD+ + H2O <=> AMP + Nicotinate D-ribonucleotide (R03004, EC 3.6.1.22, 3.6.1.9). Catalysed by NAD+ diphosphatase: nudC (AB3X07_20700); nucleoside triphosphate diphosphatase: mazG (AB3X07_06995).
- NAD+ => Nicotinamide D-ribonucleotide. NAD+ + H2O <=> AMP + Nicotinamide D-ribonucleotide (R00103, EC 3.6.1.22, 3.6.1.9). Catalysed by NAD+ diphosphatase: nudC; nucleoside triphosphate diphosphatase: mazG.
- Nicotinamide D-ribonucleotide <=> NAD+. ATP + Nicotinamide D-ribonucleotide <=> Diphosphate + NAD+ (R00137, EC 2.7.7.1, 2.7.7.18). Catalysed by nicotinate-nucleotide adenylyltransferase: nadD; bifunctional NMN adenylyltransferase/nudix hydrolase: AB3X07_04175.
- NAD+ => NADP+. ATP + NAD+ <=> ADP + NADP+ (R00104, EC 2.7.1.23). Catalysed by NAD+ kinase: AB3X07_09580.
- NAD+ => Nicotinamide. NAD+ + Histone N6-acetyl-L-lysine + H2O <=> Nicotinamide + Histone-L-lysine + O-Acetyl-ADP-ribose + H+ (R10633, EC 2.3.1.286). Catalysed by NAD-dependent protein deacetylase/lipoamidase: AB3X07_21875.
- NAD+ => Nicotinamide. NAD+ + Protein N6-acetyl-L-lysine + H2O <=> Nicotinamide + Protein lysine + O-Acetyl-ADP-ribose + H+ (R10634, EC 2.3.1.286). Catalysed by NAD-dependent protein deacetylase/lipoamidase: AB3X07_21875.
- NAD+ <=> NADP+. NADPH + NAD+ + H+ <=> NADP+ + NADH + H+ (R13176, EC 7.1.1.1). Catalysed by proton-translocating NAD(P)+ transhydrogenase subunit alpha: AB3X07_04090, AB3X07_04095, AB3X07_18125, AB3X07_18145; proton-translocating NAD(P)+ transhydrogenase subunit beta: AB3X07_04100, AB3X07_18115.
- Nicotinamide D-ribonucleotide <=> Nicotinamide. Nicotinamide D-ribonucleotide + Diphosphate <=> Nicotinamide + 5-Phospho-alpha-D-ribose 1-diphosphate (R01271, EC 2.4.2.12). Catalysed by nicotinamide phosphoribosyltransferase: AB3X07_04180.
- Nicotinamide D-ribonucleotide => Nicotinate D-ribonucleotide. Nicotinamide D-ribonucleotide + H2O <=> Nicotinate D-ribonucleotide + Ammonia (R02322, EC 3.5.1.42). Catalysed by nicotinamide-nucleotide amidase: AB3X07_12590.
- Nicotinamide D-ribonucleotide => Nicotinamide-beta-riboside. Nicotinamide D-ribonucleotide + H2O <=> Nicotinamide-beta-riboside + Orthophosphate (R02323, EC 3.1.3.5). Catalysed by 5'-nucleotidase: AB3X07_09585; 5'/3'-nucleotidase: surE.

This pathway is Nicotinate and nicotinamide metabolism - Xanthomonas medicagonis.
KEGG pathway xmd00760
Class: Metabolism > Metabolism of cofactors and vitamins
